Pentose phosphate pathway in Drosophila hydei

Class: Carbohydrate degradation. Proteins placed by automatic annotation (unreviewed entries).

Sub-pathway: D-ribose 5-phosphate from D-ribulose 5-phosphate (non-oxidative stage)
Step 1 of 1: ribose-5-phosphate isomerase (EC 5.3.1.6). Genes: LOC111593212 (A0A6J1LBH2)
  aldehydo-D-ribose 5-phosphate = D-ribulose 5-phosphate [RHEA:14657]

Sub-pathway: D-glyceraldehyde 3-phosphate and beta-D-fructose 6-phosphate from D-ribose 5-phosphate and D-xylulose 5-phosphate (non-oxidative stage)
Step 2 of 3: transaldolase (EC 2.2.1.2). Genes: LOC111596673 (A0A6J1LSJ4), LOC111600091 (A0A6J1M0V3)
  D-sedoheptulose 7-phosphate + D-glyceraldehyde 3-phosphate = D-erythrose 4-phosphate + beta-D-fructose 6-phosphate [RHEA:17053]

Sub-pathway: D-ribulose 5-phosphate from D-glucose 6-phosphate (oxidative stage)
Step 1 of 3: glucose-6-phosphate dehydrogenase (NADP(+)) (EC 1.1.1.49); glucose-6-phosphate dehydrogenase [NAD(P)(+)] (EC 1.1.1.363). Genes: LOC111593408 (A0A6J1L7P3), LOC111599230 (A0A6J1LU70)
  D-glucose 6-phosphate + NADP(+) = 6-phospho-D-glucono-1,5-lactone + NADPH + H(+) [RHEA:15841]
Step 2 of 3: 6-phosphogluconolactonase (EC 3.1.1.31). Genes: LOC111602824 (A0A6J1M4F4)
  6-phospho-D-glucono-1,5-lactone + H2O = 6-phospho-D-gluconate + H(+) [RHEA:12556]
Step 3 of 3: phosphogluconate dehydrogenase (NADP(+)-dependent, decarboxylating) (EC 1.1.1.44). Genes: LOC111593506 (A0A6J1LCI7)
  6-phospho-D-gluconate + NADP(+) = D-ribulose 5-phosphate + CO2 + NADPH [RHEA:10116]
